BGIOSGA009880 targets (part 5 of 6)
Oryza sativa Indica Group, PlantRegMap

Method: promoter scan with the factor's binding motif, no further support

Genes with the motif in their promoter, continued:
BGIOSGA014872, BGIOSGA034290, BGIOSGA013049, BGIOSGA033486, BGIOSGA004080, BGIOSGA007881, BGIOSGA036292, BGIOSGA002248, BGIOSGA021897, BGIOSGA036012, BGIOSGA035658, BGIOSGA014161, BGIOSGA016363, BGIOSGA008544, BGIOSGA002118, BGIOSGA020513, BGIOSGA025259, BGIOSGA014799, BGIOSGA034558, BGIOSGA019497, BGIOSGA000373, BGIOSGA008121, BGIOSGA005665, BGIOSGA018001, BGIOSGA001084,
BGIOSGA022458, BGIOSGA001255, BGIOSGA022324, BGIOSGA028245, BGIOSGA037317, BGIOSGA036114, BGIOSGA009113, BGIOSGA019252, BGIOSGA003008, BGIOSGA032836, BGIOSGA015062, BGIOSGA014182, BGIOSGA024274, BGIOSGA029091, BGIOSGA037630, BGIOSGA018020, BGIOSGA031054, BGIOSGA016775, BGIOSGA024705, BGIOSGA017266, BGIOSGA035430, BGIOSGA009886, BGIOSGA008524, BGIOSGA021930, BGIOSGA028607,
BGIOSGA000774, BGIOSGA029749, BGIOSGA011024, BGIOSGA014180, BGIOSGA033297, BGIOSGA017206, BGIOSGA005515, BGIOSGA037240, BGIOSGA031407, BGIOSGA029112, BGIOSGA002112, BGIOSGA032009, BGIOSGA023669, BGIOSGA038099, BGIOSGA014211, BGIOSGA012277, BGIOSGA002489, BGIOSGA027132, BGIOSGA026812, BGIOSGA008542, BGIOSGA008031, BGIOSGA026151, BGIOSGA003327, BGIOSGA035848, BGIOSGA013107,
BGIOSGA013557, BGIOSGA027906, BGIOSGA027224, BGIOSGA026866, BGIOSGA015452, BGIOSGA016185, BGIOSGA037921, BGIOSGA034553, BGIOSGA002608, BGIOSGA004305, BGIOSGA024361, BGIOSGA027490, BGIOSGA026716, BGIOSGA025833, BGIOSGA036838, BGIOSGA017895, BGIOSGA011192, BGIOSGA036274, BGIOSGA000531, BGIOSGA003250, BGIOSGA011892, BGIOSGA028575, BGIOSGA014947, BGIOSGA027311, BGIOSGA008430,
BGIOSGA029753, BGIOSGA013116, BGIOSGA003997, BGIOSGA002712, BGIOSGA034031, BGIOSGA033951, BGIOSGA029296, BGIOSGA017676, BGIOSGA000098, BGIOSGA030140, BGIOSGA009548, BGIOSGA031008, BGIOSGA027867, BGIOSGA027848, BGIOSGA024374, BGIOSGA026593, BGIOSGA000218, BGIOSGA013627, BGIOSGA017447, BGIOSGA018124, BGIOSGA038004, BGIOSGA010460, BGIOSGA016530, BGIOSGA036506, BGIOSGA029282,
BGIOSGA027064, BGIOSGA001010, BGIOSGA001777, BGIOSGA028493, BGIOSGA040557, BGIOSGA020044, BGIOSGA009066, BGIOSGA003189, BGIOSGA019157, BGIOSGA002012, BGIOSGA012700, BGIOSGA040646, BGIOSGA000578, BGIOSGA033904, BGIOSGA026995, BGIOSGA010149, BGIOSGA014379, BGIOSGA022015, BGIOSGA011295, BGIOSGA012954, BGIOSGA006115, BGIOSGA039169, BGIOSGA004001, BGIOSGA005040, BGIOSGA032119,
BGIOSGA015323, BGIOSGA014820, BGIOSGA017925, BGIOSGA036031, BGIOSGA004578, BGIOSGA028482, BGIOSGA030121, BGIOSGA010928, BGIOSGA017336, BGIOSGA013089, BGIOSGA021620, BGIOSGA008860, BGIOSGA036845, BGIOSGA024316, BGIOSGA014462, BGIOSGA037165, BGIOSGA027744, BGIOSGA037715, BGIOSGA015779, BGIOSGA001852, BGIOSGA037616, BGIOSGA022481, BGIOSGA005064, BGIOSGA002634, BGIOSGA023058,
BGIOSGA023599, BGIOSGA025997, BGIOSGA033698, BGIOSGA030083, BGIOSGA028891, BGIOSGA013134, BGIOSGA040463, BGIOSGA008348, BGIOSGA034652, BGIOSGA005555, BGIOSGA015922, BGIOSGA000114, BGIOSGA009884, BGIOSGA005118, BGIOSGA014663, BGIOSGA004003, BGIOSGA024736, BGIOSGA009033, BGIOSGA036020, BGIOSGA014955, BGIOSGA027052, BGIOSGA014773, BGIOSGA006405, BGIOSGA001909, BGIOSGA002468,
BGIOSGA006450, BGIOSGA017373, BGIOSGA003802, BGIOSGA037656, BGIOSGA022695, BGIOSGA023026, BGIOSGA027580, BGIOSGA004431, BGIOSGA025535, BGIOSGA005268, BGIOSGA023859, BGIOSGA003152, BGIOSGA020589, BGIOSGA005739, BGIOSGA006627, BGIOSGA011519, BGIOSGA012154, BGIOSGA006495, BGIOSGA016658, BGIOSGA005089, BGIOSGA014468, BGIOSGA023851, BGIOSGA024773, BGIOSGA035306, BGIOSGA031611,
BGIOSGA033772, BGIOSGA011510, BGIOSGA036990, BGIOSGA009476, BGIOSGA022460, BGIOSGA013629, BGIOSGA000074, BGIOSGA018330, BGIOSGA025680, BGIOSGA017845, BGIOSGA009117, BGIOSGA027754, BGIOSGA012993, BGIOSGA016644, BGIOSGA005635, BGIOSGA040586, BGIOSGA025890, BGIOSGA025420, BGIOSGA006438, BGIOSGA037464, BGIOSGA024235, BGIOSGA032034, BGIOSGA029267, BGIOSGA012614, BGIOSGA011677,
BGIOSGA008782, BGIOSGA005812, BGIOSGA020453, BGIOSGA025146, BGIOSGA029905, BGIOSGA001070, BGIOSGA008849, BGIOSGA005855, BGIOSGA029714, BGIOSGA020739, BGIOSGA037190, BGIOSGA035181, BGIOSGA004789, BGIOSGA024648, BGIOSGA007701, BGIOSGA002978, BGIOSGA009827, BGIOSGA004222, BGIOSGA016756, BGIOSGA012732, BGIOSGA010153, BGIOSGA011707, BGIOSGA016966, BGIOSGA005314, BGIOSGA028673,
BGIOSGA027144, BGIOSGA020318, BGIOSGA021785, BGIOSGA031176, BGIOSGA036774, BGIOSGA004283, BGIOSGA028509, BGIOSGA018469, BGIOSGA017638, BGIOSGA025283, BGIOSGA019824, BGIOSGA001166, BGIOSGA029345, BGIOSGA014624, BGIOSGA004019, BGIOSGA037976, BGIOSGA025236, BGIOSGA010107, BGIOSGA027671, BGIOSGA002307, BGIOSGA034969, BGIOSGA036978, BGIOSGA030897, BGIOSGA031011, BGIOSGA000861,
BGIOSGA037507, BGIOSGA011533, BGIOSGA019540, BGIOSGA007897, BGIOSGA033116, BGIOSGA005012, BGIOSGA033705, BGIOSGA004022, BGIOSGA025470, BGIOSGA015858, BGIOSGA032787, BGIOSGA009651, BGIOSGA001971, BGIOSGA024704, BGIOSGA005768, BGIOSGA017450, BGIOSGA009623, BGIOSGA037261, BGIOSGA020089, BGIOSGA034476, BGIOSGA016571, BGIOSGA012341, BGIOSGA022370, BGIOSGA023318, BGIOSGA027073,
BGIOSGA037807, BGIOSGA016784, BGIOSGA026365, BGIOSGA008411, BGIOSGA024970, BGIOSGA011916, BGIOSGA018152, BGIOSGA019722, BGIOSGA011069, BGIOSGA018120, BGIOSGA014995, BGIOSGA035107, BGIOSGA031126, BGIOSGA024863, BGIOSGA034033, BGIOSGA029403, BGIOSGA036635, BGIOSGA023196, BGIOSGA027038, BGIOSGA013482, BGIOSGA013100, BGIOSGA006809, BGIOSGA027682, BGIOSGA032472, BGIOSGA025558,
BGIOSGA011426, BGIOSGA017484, BGIOSGA021291, BGIOSGA010924, BGIOSGA003956, BGIOSGA025806, BGIOSGA023420, BGIOSGA002336, BGIOSGA002862, BGIOSGA029484, BGIOSGA028485, BGIOSGA009842, BGIOSGA012508, BGIOSGA024693, BGIOSGA005370, BGIOSGA029180, BGIOSGA011269, BGIOSGA022848, BGIOSGA009748, BGIOSGA023397, BGIOSGA037539, BGIOSGA037087, BGIOSGA035929, BGIOSGA027055, BGIOSGA021842,
BGIOSGA013982, BGIOSGA029865, BGIOSGA010320, BGIOSGA008059, BGIOSGA018799, BGIOSGA007900, BGIOSGA000814, BGIOSGA024727, BGIOSGA017582, BGIOSGA003505, BGIOSGA037742, BGIOSGA003213, BGIOSGA010068, BGIOSGA020345, BGIOSGA037028, BGIOSGA023027, BGIOSGA003033, BGIOSGA011730, BGIOSGA012522, BGIOSGA021151, BGIOSGA007474, BGIOSGA002266, BGIOSGA023506, BGIOSGA032244, BGIOSGA021492,
BGIOSGA003434, BGIOSGA007479, BGIOSGA035510, BGIOSGA019335, BGIOSGA016503, BGIOSGA005694, BGIOSGA025792, BGIOSGA035302, BGIOSGA016939, BGIOSGA027219, BGIOSGA021969, BGIOSGA035091, BGIOSGA017418, BGIOSGA028417, BGIOSGA018111, BGIOSGA014354, BGIOSGA021623, BGIOSGA031719, BGIOSGA030966, BGIOSGA017603, BGIOSGA016510, BGIOSGA003261, BGIOSGA011131, BGIOSGA025266, BGIOSGA007694,
BGIOSGA001252, BGIOSGA039184, BGIOSGA026188, BGIOSGA014975, BGIOSGA020379, BGIOSGA025950, BGIOSGA025938, BGIOSGA003498, BGIOSGA019877, BGIOSGA007986, BGIOSGA033214, BGIOSGA023284, BGIOSGA031820, BGIOSGA007927, BGIOSGA017602, BGIOSGA039076, BGIOSGA003183, BGIOSGA027058, BGIOSGA038894, BGIOSGA019065, BGIOSGA009654, BGIOSGA021654, BGIOSGA002144, BGIOSGA017527, BGIOSGA023549,
BGIOSGA011497, BGIOSGA008105, BGIOSGA037988, BGIOSGA026551, BGIOSGA017384, BGIOSGA005346, BGIOSGA020325, BGIOSGA031531, BGIOSGA031276, BGIOSGA035370, BGIOSGA023276, BGIOSGA003514, BGIOSGA003691, BGIOSGA015179, BGIOSGA036678, BGIOSGA008189, BGIOSGA032543, BGIOSGA005882, BGIOSGA037612, BGIOSGA018828, BGIOSGA037272, BGIOSGA019232, BGIOSGA001776, BGIOSGA004907, BGIOSGA035793,
BGIOSGA024895, BGIOSGA011094, BGIOSGA024804, BGIOSGA038376, BGIOSGA020411, BGIOSGA036244, BGIOSGA031868, BGIOSGA002184, BGIOSGA007053, BGIOSGA027752, BGIOSGA020557, BGIOSGA033755, BGIOSGA001854, BGIOSGA013280, BGIOSGA017541, BGIOSGA027057, BGIOSGA000087, BGIOSGA016908, BGIOSGA011064, BGIOSGA017205, BGIOSGA013331, BGIOSGA030759, BGIOSGA020685, BGIOSGA031119, BGIOSGA023767,
BGIOSGA040132, BGIOSGA016825, BGIOSGA021213, BGIOSGA007459, BGIOSGA019852, BGIOSGA005344, BGIOSGA025439, BGIOSGA001250, BGIOSGA000548, BGIOSGA035995, BGIOSGA002100, BGIOSGA019660, BGIOSGA027633, BGIOSGA004732, BGIOSGA002095, BGIOSGA006021, BGIOSGA021547, BGIOSGA030007, BGIOSGA000501, BGIOSGA016995, BGIOSGA004534, BGIOSGA024712, BGIOSGA033630, BGIOSGA006231, BGIOSGA006984,
BGIOSGA000654, BGIOSGA029813, BGIOSGA028292, BGIOSGA016719, BGIOSGA025230, BGIOSGA005003, BGIOSGA027258, BGIOSGA017937, BGIOSGA009953, BGIOSGA007034, BGIOSGA005913, BGIOSGA020284, BGIOSGA004024, BGIOSGA029446, BGIOSGA031333, BGIOSGA029872, BGIOSGA037984, BGIOSGA018024, BGIOSGA003473, BGIOSGA017808, BGIOSGA026439, BGIOSGA007415, BGIOSGA005444, BGIOSGA017543, BGIOSGA013119,
BGIOSGA023941, BGIOSGA005695, BGIOSGA005675, BGIOSGA006152, BGIOSGA018164, BGIOSGA000220, BGIOSGA000116, BGIOSGA009736, BGIOSGA016064, BGIOSGA004901, BGIOSGA019642, BGIOSGA030800, BGIOSGA022445, BGIOSGA009329, BGIOSGA021664, BGIOSGA021300, BGIOSGA010258, BGIOSGA010401, BGIOSGA033272, BGIOSGA005526, BGIOSGA035088, BGIOSGA023878, BGIOSGA017990, BGIOSGA002061, BGIOSGA005537,
BGIOSGA024431, BGIOSGA037524, BGIOSGA035427, BGIOSGA017252, BGIOSGA024050, BGIOSGA009738, BGIOSGA020813, BGIOSGA016543, BGIOSGA021749, BGIOSGA006213, BGIOSGA006600, BGIOSGA036696, BGIOSGA020508, BGIOSGA020327, BGIOSGA038610, BGIOSGA034372, BGIOSGA030020, BGIOSGA028624, BGIOSGA029840, BGIOSGA007950, BGIOSGA035779, BGIOSGA012292, BGIOSGA011213, BGIOSGA017505, BGIOSGA022423,
BGIOSGA017199, BGIOSGA031495, BGIOSGA007606, BGIOSGA032024, BGIOSGA011429, BGIOSGA020110, BGIOSGA023602, BGIOSGA030390, BGIOSGA021865, BGIOSGA014614, BGIOSGA038053, BGIOSGA011579, BGIOSGA010348, BGIOSGA000405, BGIOSGA006754, BGIOSGA008175, BGIOSGA029919, BGIOSGA004430, BGIOSGA021393, BGIOSGA000828, BGIOSGA013370, BGIOSGA005202, BGIOSGA035187, BGIOSGA029087, BGIOSGA013988,
BGIOSGA003617, BGIOSGA023316, BGIOSGA002049, BGIOSGA020206, BGIOSGA011419, BGIOSGA021098, BGIOSGA012284, BGIOSGA020672, BGIOSGA020127, BGIOSGA040645, BGIOSGA016651, BGIOSGA014344, BGIOSGA011217, BGIOSGA012246, BGIOSGA014132, BGIOSGA006336, BGIOSGA027699, BGIOSGA023844, BGIOSGA014829, BGIOSGA003684, BGIOSGA023215, BGIOSGA011240, BGIOSGA029728, BGIOSGA000051, BGIOSGA016417,
BGIOSGA013755, BGIOSGA027184, BGIOSGA015772, BGIOSGA035201, BGIOSGA003240, BGIOSGA001598, BGIOSGA024014, BGIOSGA019950, BGIOSGA003203, BGIOSGA008657, BGIOSGA031930, BGIOSGA007029, BGIOSGA000965, BGIOSGA000702, BGIOSGA009629, BGIOSGA026013, BGIOSGA011837, BGIOSGA031206, BGIOSGA036672, BGIOSGA014124, BGIOSGA004660, BGIOSGA033746, BGIOSGA021482, BGIOSGA012311, BGIOSGA016467,
BGIOSGA008953, BGIOSGA016630, BGIOSGA025476, BGIOSGA023588, BGIOSGA034910, BGIOSGA000482, BGIOSGA024819, BGIOSGA029630, BGIOSGA008447, BGIOSGA010699, BGIOSGA017331, BGIOSGA017227, BGIOSGA005352, BGIOSGA012895, BGIOSGA005434, BGIOSGA034260, BGIOSGA018594, BGIOSGA016106, BGIOSGA013740, BGIOSGA019298, BGIOSGA016801, BGIOSGA021565, BGIOSGA031841, BGIOSGA004950, BGIOSGA033481,
BGIOSGA025779, BGIOSGA025964, BGIOSGA022643, BGIOSGA040482, BGIOSGA012620, BGIOSGA008664, BGIOSGA029875, BGIOSGA015740, BGIOSGA009071, BGIOSGA035280, BGIOSGA015731, BGIOSGA020096, BGIOSGA023833, BGIOSGA038384, BGIOSGA004158, BGIOSGA013180, BGIOSGA019869, BGIOSGA011769, BGIOSGA019108, BGIOSGA031604, BGIOSGA004053, BGIOSGA009217, BGIOSGA006706, BGIOSGA034931, BGIOSGA024615,
BGIOSGA035816, BGIOSGA033128, BGIOSGA005140, BGIOSGA016170, BGIOSGA036836, BGIOSGA014916, BGIOSGA008971, BGIOSGA015643, BGIOSGA020750, BGIOSGA001783, BGIOSGA005852, BGIOSGA006862, BGIOSGA002037, BGIOSGA028373, BGIOSGA003711, BGIOSGA035753, BGIOSGA017926, BGIOSGA028088, BGIOSGA036378, BGIOSGA005645, BGIOSGA032385, BGIOSGA008750, BGIOSGA015231, BGIOSGA022364, BGIOSGA014330,
BGIOSGA009934, BGIOSGA010963, BGIOSGA037501, BGIOSGA031551, BGIOSGA032134, BGIOSGA021583, BGIOSGA030589, BGIOSGA002477, BGIOSGA020883, BGIOSGA015611, BGIOSGA017365, BGIOSGA008824, BGIOSGA009226, BGIOSGA027751, BGIOSGA002160, BGIOSGA037251, BGIOSGA028957, BGIOSGA020355, BGIOSGA003674, BGIOSGA016772, BGIOSGA031674, BGIOSGA022817, BGIOSGA001980, BGIOSGA037955, BGIOSGA001985,
BGIOSGA001764, BGIOSGA030071, BGIOSGA009919, BGIOSGA032742, BGIOSGA006384, BGIOSGA007047, BGIOSGA023285, BGIOSGA011175, BGIOSGA032948, BGIOSGA038923, BGIOSGA032617, BGIOSGA014748, BGIOSGA029183, BGIOSGA014750, BGIOSGA011219, BGIOSGA012085, BGIOSGA013366, BGIOSGA026933, BGIOSGA006821, BGIOSGA023585, BGIOSGA017904, BGIOSGA016635, BGIOSGA031550, BGIOSGA031921, BGIOSGA033137,
BGIOSGA026014, BGIOSGA033331, BGIOSGA003049, BGIOSGA029823, BGIOSGA020788, BGIOSGA033587, BGIOSGA031689, BGIOSGA023172, BGIOSGA004424, BGIOSGA002152, BGIOSGA005723, BGIOSGA011007, BGIOSGA003342, BGIOSGA016665, BGIOSGA011488, BGIOSGA007735, BGIOSGA013724, BGIOSGA026457, BGIOSGA032518, BGIOSGA003017, BGIOSGA014770, BGIOSGA024078, BGIOSGA008744, BGIOSGA031037, BGIOSGA012810,
BGIOSGA008673, BGIOSGA027700, BGIOSGA009249, BGIOSGA011296, BGIOSGA002906, BGIOSGA002189, BGIOSGA038529, BGIOSGA033907, BGIOSGA009286, BGIOSGA021567, BGIOSGA013040, BGIOSGA022101, BGIOSGA005656, BGIOSGA035429, BGIOSGA037258, BGIOSGA012803, BGIOSGA016283, BGIOSGA012337, BGIOSGA014137, BGIOSGA002219, BGIOSGA033106, BGIOSGA031473, BGIOSGA028404, BGIOSGA007315, BGIOSGA029288,
BGIOSGA019178, BGIOSGA029268, BGIOSGA021464, BGIOSGA034091, BGIOSGA004519, BGIOSGA019754, BGIOSGA020112, BGIOSGA037128, BGIOSGA003363, BGIOSGA033186, BGIOSGA004873, BGIOSGA008795, BGIOSGA005311, BGIOSGA004414, BGIOSGA008599, BGIOSGA016667, BGIOSGA021174, BGIOSGA011801, BGIOSGA013481, BGIOSGA036671, BGIOSGA026110, BGIOSGA009238, BGIOSGA005508, BGIOSGA015977, BGIOSGA026532,
BGIOSGA012399, BGIOSGA007929, BGIOSGA003241, BGIOSGA025595, BGIOSGA023097, BGIOSGA025465, BGIOSGA006969, BGIOSGA005638, BGIOSGA000924, BGIOSGA035814, BGIOSGA023812, BGIOSGA003184, BGIOSGA020703, BGIOSGA036784, BGIOSGA036968, BGIOSGA032522, BGIOSGA002600, BGIOSGA007919, BGIOSGA002364, BGIOSGA020000, BGIOSGA020458, BGIOSGA019885, BGIOSGA036529, BGIOSGA013826, BGIOSGA032106,
BGIOSGA007647, BGIOSGA010552, BGIOSGA007364, BGIOSGA036197, BGIOSGA016116, BGIOSGA013376, BGIOSGA005223, BGIOSGA026649, BGIOSGA036247, BGIOSGA020161, BGIOSGA015462, BGIOSGA003191, BGIOSGA040113, BGIOSGA005029, BGIOSGA001498, BGIOSGA028996, BGIOSGA005091, BGIOSGA032829, BGIOSGA032113, BGIOSGA000855, BGIOSGA029594, BGIOSGA034391, BGIOSGA017793, BGIOSGA014047, BGIOSGA027742,
BGIOSGA015672, BGIOSGA028539, BGIOSGA024417, BGIOSGA007700, BGIOSGA036475, BGIOSGA029222, BGIOSGA008278, BGIOSGA017210, BGIOSGA027691, BGIOSGA016098, BGIOSGA011875, BGIOSGA026350, BGIOSGA018699, BGIOSGA031137, BGIOSGA019066, BGIOSGA030934, BGIOSGA014927, BGIOSGA019352, BGIOSGA023408, BGIOSGA028592, BGIOSGA024526, BGIOSGA022566, BGIOSGA000036, BGIOSGA018165, BGIOSGA022163,
BGIOSGA029376, BGIOSGA028804, BGIOSGA030462, BGIOSGA007150, BGIOSGA010751, BGIOSGA024051, BGIOSGA025682, BGIOSGA019419, BGIOSGA033296, BGIOSGA028226, BGIOSGA025498, BGIOSGA009389, BGIOSGA036989, BGIOSGA000357, BGIOSGA016027, BGIOSGA022883, BGIOSGA020652, BGIOSGA011348, BGIOSGA001704, BGIOSGA032291, BGIOSGA011458, BGIOSGA017659, BGIOSGA026041, BGIOSGA026451, BGIOSGA018100,
BGIOSGA027711, BGIOSGA032868, BGIOSGA006999, BGIOSGA014845, BGIOSGA014112, BGIOSGA015302, BGIOSGA008371, BGIOSGA019053, BGIOSGA028789, BGIOSGA033255, BGIOSGA016913, BGIOSGA011347, BGIOSGA002277, BGIOSGA012850, BGIOSGA008180, BGIOSGA027741, BGIOSGA025988, BGIOSGA005275, BGIOSGA016616, BGIOSGA011596, BGIOSGA039801, BGIOSGA009787, BGIOSGA014873, BGIOSGA004654, BGIOSGA013473,
BGIOSGA013141, BGIOSGA031252, BGIOSGA007616, BGIOSGA031184, BGIOSGA001117, BGIOSGA029669, BGIOSGA018730, BGIOSGA020138, BGIOSGA005157, BGIOSGA018489, BGIOSGA018503, BGIOSGA012174, BGIOSGA000304, BGIOSGA012198, BGIOSGA013236, BGIOSGA027424, BGIOSGA035064, BGIOSGA032095, BGIOSGA004175, BGIOSGA008803, BGIOSGA032055, BGIOSGA026310, BGIOSGA014547, BGIOSGA004870, BGIOSGA006307,
BGIOSGA014864, BGIOSGA017679, BGIOSGA011527, BGIOSGA040526, BGIOSGA006056, BGIOSGA026438, BGIOSGA017542, BGIOSGA009861, BGIOSGA022577, BGIOSGA004620, BGIOSGA018378, BGIOSGA002094, BGIOSGA022660, BGIOSGA007373, BGIOSGA028064, BGIOSGA021599, BGIOSGA016308, BGIOSGA022235, BGIOSGA007913, BGIOSGA032143, BGIOSGA007869, BGIOSGA030070, BGIOSGA014943, BGIOSGA009179, BGIOSGA002187,
BGIOSGA023992, BGIOSGA008362, BGIOSGA002236, BGIOSGA031179, BGIOSGA019194, BGIOSGA017069, BGIOSGA001994, BGIOSGA034777, BGIOSGA008815, BGIOSGA034860, BGIOSGA019358, BGIOSGA005240, BGIOSGA037340, BGIOSGA002619, BGIOSGA040257, BGIOSGA009541, BGIOSGA012067, BGIOSGA037202, BGIOSGA025836, BGIOSGA028236, BGIOSGA027957, BGIOSGA014923, BGIOSGA014339, BGIOSGA022357, BGIOSGA030397,
BGIOSGA007147, BGIOSGA022976, BGIOSGA001913, BGIOSGA007472, BGIOSGA026178, BGIOSGA031991, BGIOSGA030125, BGIOSGA035977, BGIOSGA003372, BGIOSGA018928, BGIOSGA010656, BGIOSGA027427, BGIOSGA022974, BGIOSGA012586, BGIOSGA035061, BGIOSGA004004, BGIOSGA025342, BGIOSGA037161, BGIOSGA037061, BGIOSGA004977, BGIOSGA011250, BGIOSGA007219, BGIOSGA008854, BGIOSGA020313, BGIOSGA036248,
BGIOSGA031479, BGIOSGA012665, BGIOSGA014229, BGIOSGA016755, BGIOSGA009229, BGIOSGA004679, BGIOSGA037638, BGIOSGA022260, BGIOSGA013019, BGIOSGA000807, BGIOSGA006563, BGIOSGA016480, BGIOSGA022234, BGIOSGA003829, BGIOSGA005317, BGIOSGA012266, BGIOSGA024486, BGIOSGA016408, BGIOSGA008174, BGIOSGA038157, BGIOSGA012650, BGIOSGA010457, BGIOSGA010141, BGIOSGA039807, BGIOSGA018149,
BGIOSGA034765, BGIOSGA015744, BGIOSGA019141, BGIOSGA028987, BGIOSGA010264, BGIOSGA032619, BGIOSGA029226, BGIOSGA026064, BGIOSGA020613, BGIOSGA008453, BGIOSGA019618, BGIOSGA022113, BGIOSGA002461, BGIOSGA034702, BGIOSGA013936, BGIOSGA035829, BGIOSGA016803, BGIOSGA022362, BGIOSGA009099, BGIOSGA037591, BGIOSGA014843, BGIOSGA012227, BGIOSGA030064, BGIOSGA009866, BGIOSGA000267,
BGIOSGA031777, BGIOSGA005180, BGIOSGA028102, BGIOSGA018182, BGIOSGA023442, BGIOSGA002215, BGIOSGA031340, BGIOSGA000871, BGIOSGA004104, BGIOSGA010099, BGIOSGA017061, BGIOSGA030190, BGIOSGA015425, BGIOSGA026152, BGIOSGA000286, BGIOSGA005455, BGIOSGA002083, BGIOSGA010704, BGIOSGA033123, BGIOSGA029990, BGIOSGA026486, BGIOSGA019749, BGIOSGA020593, BGIOSGA014715, BGIOSGA025687,
BGIOSGA005428, BGIOSGA027529, BGIOSGA029595, BGIOSGA016255, BGIOSGA026744, BGIOSGA018156, BGIOSGA004508, BGIOSGA021054, BGIOSGA023666, BGIOSGA004029, BGIOSGA014176, BGIOSGA003022, BGIOSGA034330, BGIOSGA014974, BGIOSGA023360, BGIOSGA025184, BGIOSGA027981, BGIOSGA001112, BGIOSGA029004, BGIOSGA013793, BGIOSGA024669, BGIOSGA036751, BGIOSGA024298, BGIOSGA016469, BGIOSGA020523,
BGIOSGA025199, BGIOSGA037365, BGIOSGA012785, BGIOSGA014765, BGIOSGA005985, BGIOSGA004174, BGIOSGA033595, BGIOSGA032585, BGIOSGA015204, BGIOSGA017160, BGIOSGA018746, BGIOSGA005735, BGIOSGA017272, BGIOSGA024629, BGIOSGA001992, BGIOSGA011159, BGIOSGA010026, BGIOSGA006860, BGIOSGA022775, BGIOSGA037070, BGIOSGA024048, BGIOSGA011908, BGIOSGA028692, BGIOSGA033885, BGIOSGA040698,
BGIOSGA030146, BGIOSGA024492, BGIOSGA015926, BGIOSGA025021, BGIOSGA010541, BGIOSGA026742, BGIOSGA026017, BGIOSGA030652, BGIOSGA004257, BGIOSGA004018, BGIOSGA001925, BGIOSGA031311, BGIOSGA012768, BGIOSGA012071, BGIOSGA013986, BGIOSGA020814, BGIOSGA037774, BGIOSGA012513, BGIOSGA027476, BGIOSGA011351, BGIOSGA019962, BGIOSGA026404, BGIOSGA028339, BGIOSGA010745, BGIOSGA012028,
BGIOSGA015010, BGIOSGA027681, BGIOSGA033943, BGIOSGA000992, BGIOSGA026793, BGIOSGA022884, BGIOSGA002871, BGIOSGA011641, BGIOSGA036526, BGIOSGA026204, BGIOSGA017122, BGIOSGA005524, BGIOSGA031343, BGIOSGA038034, BGIOSGA009579, BGIOSGA012906, BGIOSGA013006, BGIOSGA027213, BGIOSGA002314, BGIOSGA034293, BGIOSGA020602, BGIOSGA013519, BGIOSGA018576, BGIOSGA025641, BGIOSGA028787,
BGIOSGA011967, BGIOSGA038218, BGIOSGA029441, BGIOSGA026107, BGIOSGA020263, BGIOSGA003103, BGIOSGA016965, BGIOSGA030706, BGIOSGA012324, BGIOSGA029973, BGIOSGA021783, BGIOSGA023783, BGIOSGA016625, BGIOSGA035310, BGIOSGA016979, BGIOSGA005298, BGIOSGA033644, BGIOSGA021212, BGIOSGA013566, BGIOSGA021849, BGIOSGA017905, BGIOSGA028504, BGIOSGA003155, BGIOSGA027509, BGIOSGA002450,
BGIOSGA008707, BGIOSGA008373, BGIOSGA007220, BGIOSGA008448, BGIOSGA019853, BGIOSGA024129, BGIOSGA023875, BGIOSGA019154, BGIOSGA032222, BGIOSGA015296, BGIOSGA018683, BGIOSGA012378, BGIOSGA019625, BGIOSGA036745, BGIOSGA011416, BGIOSGA022063, BGIOSGA007873, BGIOSGA022917, BGIOSGA027825, BGIOSGA007049, BGIOSGA030994, BGIOSGA002519, BGIOSGA013869, BGIOSGA028416, BGIOSGA010212,
BGIOSGA030782, BGIOSGA038425, BGIOSGA021937, BGIOSGA019956, BGIOSGA023848, BGIOSGA013494, BGIOSGA016281, BGIOSGA015777, BGIOSGA012916, BGIOSGA013305, BGIOSGA007702, BGIOSGA010257, BGIOSGA032601, BGIOSGA005260, BGIOSGA005150, BGIOSGA000463, BGIOSGA006344, BGIOSGA006567, BGIOSGA010841, BGIOSGA012465, BGIOSGA032204, BGIOSGA033615, BGIOSGA005752, BGIOSGA036673, BGIOSGA030050,
BGIOSGA019006, BGIOSGA023020, BGIOSGA008908, BGIOSGA015692, BGIOSGA000598, BGIOSGA031082, BGIOSGA016642, BGIOSGA023814, BGIOSGA000109, BGIOSGA007824, BGIOSGA017374, BGIOSGA011036, BGIOSGA034979, BGIOSGA016190, BGIOSGA014252, BGIOSGA032428, BGIOSGA036892, BGIOSGA005661, BGIOSGA018506, BGIOSGA035367, BGIOSGA009501, BGIOSGA037886, BGIOSGA020017, BGIOSGA011421, BGIOSGA030868,
BGIOSGA006073, BGIOSGA028388, BGIOSGA008700, BGIOSGA027274, BGIOSGA017355, BGIOSGA000780, BGIOSGA011447, BGIOSGA034309, BGIOSGA005686, BGIOSGA034655, BGIOSGA030929, BGIOSGA034489, BGIOSGA006829, BGIOSGA031715, BGIOSGA015555, BGIOSGA027268, BGIOSGA021067, BGIOSGA028385, BGIOSGA019624, BGIOSGA029681, BGIOSGA030335, BGIOSGA023258, BGIOSGA034580, BGIOSGA030005, BGIOSGA015895,
BGIOSGA003220, BGIOSGA001745, BGIOSGA022986, BGIOSGA001939, BGIOSGA019707, BGIOSGA009195, BGIOSGA027627, BGIOSGA008874, BGIOSGA020036, BGIOSGA024006, BGIOSGA031111, BGIOSGA034326, BGIOSGA035800, BGIOSGA030261, BGIOSGA017536, BGIOSGA002190, BGIOSGA034611, BGIOSGA032477, BGIOSGA010255, BGIOSGA019971, BGIOSGA019388, BGIOSGA022413, BGIOSGA019594, BGIOSGA027498, BGIOSGA004347,
BGIOSGA020857, BGIOSGA035289, BGIOSGA025228, BGIOSGA008376, BGIOSGA006170, BGIOSGA018051, BGIOSGA040230, BGIOSGA036485, BGIOSGA000195, BGIOSGA015739, BGIOSGA017890, BGIOSGA009419, BGIOSGA009817, BGIOSGA000326, BGIOSGA000935, BGIOSGA024756, BGIOSGA010757, BGIOSGA028725, BGIOSGA024152, BGIOSGA011020, BGIOSGA016573, BGIOSGA035013, BGIOSGA025583, BGIOSGA010570, BGIOSGA001899,
BGIOSGA025762, BGIOSGA024122, BGIOSGA018021, BGIOSGA001136, BGIOSGA001699, BGIOSGA036906, BGIOSGA000146, BGIOSGA022904, BGIOSGA008723, BGIOSGA027513, BGIOSGA006447, BGIOSGA014432, BGIOSGA013693, BGIOSGA013820, BGIOSGA019153, BGIOSGA006712, BGIOSGA034046, BGIOSGA020087, BGIOSGA004382, BGIOSGA007503, BGIOSGA004163, BGIOSGA005722, BGIOSGA036527, BGIOSGA006293, BGIOSGA010633,
BGIOSGA038878, BGIOSGA021491, BGIOSGA007195, BGIOSGA033987, BGIOSGA005450, BGIOSGA002787, BGIOSGA009346, BGIOSGA034235, BGIOSGA037304, BGIOSGA004459, BGIOSGA025496, BGIOSGA001550, BGIOSGA027155, BGIOSGA011331, BGIOSGA007814, BGIOSGA012605, BGIOSGA034828, BGIOSGA009165, BGIOSGA025782, BGIOSGA010076, BGIOSGA029350, BGIOSGA005644, BGIOSGA039653, BGIOSGA014118, BGIOSGA031622,
BGIOSGA035922, BGIOSGA000052, BGIOSGA010413, BGIOSGA016309, BGIOSGA024514, BGIOSGA005017, BGIOSGA016888, BGIOSGA036656, BGIOSGA019250, BGIOSGA005138, BGIOSGA034605, BGIOSGA010337, BGIOSGA017851, BGIOSGA019710, BGIOSGA024796, BGIOSGA022508, BGIOSGA031329, BGIOSGA035804, BGIOSGA009005, BGIOSGA003840, BGIOSGA006733, BGIOSGA012468, BGIOSGA029084, BGIOSGA005406, BGIOSGA023828,
BGIOSGA021923, BGIOSGA024808, BGIOSGA033934, BGIOSGA024311, BGIOSGA011393, BGIOSGA020249, BGIOSGA032241, BGIOSGA009314, BGIOSGA026986, BGIOSGA040509, BGIOSGA007816, BGIOSGA028009, BGIOSGA036557, BGIOSGA008862, BGIOSGA011066, BGIOSGA009583, BGIOSGA012389, BGIOSGA021034, BGIOSGA022419, BGIOSGA018550, BGIOSGA013770, BGIOSGA001018, BGIOSGA018736, BGIOSGA006003, BGIOSGA029439,
BGIOSGA028997, BGIOSGA027408, BGIOSGA035605, BGIOSGA023519, BGIOSGA026767, BGIOSGA009592, BGIOSGA021780, BGIOSGA028202, BGIOSGA002607, BGIOSGA015728, BGIOSGA011501, BGIOSGA012003, BGIOSGA018115, BGIOSGA030590, BGIOSGA031324, BGIOSGA022755, BGIOSGA037698, BGIOSGA013571, BGIOSGA036121, BGIOSGA025250, BGIOSGA033377, BGIOSGA016990, BGIOSGA016536, BGIOSGA029842, BGIOSGA037385,
BGIOSGA004107, BGIOSGA031907, BGIOSGA029008, BGIOSGA016903, BGIOSGA006942, BGIOSGA021085, BGIOSGA011773, BGIOSGA012124, BGIOSGA024650, BGIOSGA013941, BGIOSGA007199, BGIOSGA022354, BGIOSGA007312, BGIOSGA014563, BGIOSGA006342, BGIOSGA012007, BGIOSGA015069, BGIOSGA033156, BGIOSGA023565, BGIOSGA035423, BGIOSGA001912, BGIOSGA027602, BGIOSGA029913, BGIOSGA000371, BGIOSGA026847,
BGIOSGA006980, BGIOSGA020251, BGIOSGA016138, BGIOSGA021721, BGIOSGA003890, BGIOSGA000824, BGIOSGA034603, BGIOSGA019909, BGIOSGA030924, BGIOSGA030829, BGIOSGA018549, BGIOSGA038242, BGIOSGA013870, BGIOSGA034204, BGIOSGA033048, BGIOSGA014099, BGIOSGA005647, BGIOSGA010992, BGIOSGA026080, BGIOSGA033598, BGIOSGA033596, BGIOSGA012691, BGIOSGA036147, BGIOSGA006114, BGIOSGA002471,
BGIOSGA015568, BGIOSGA035974, BGIOSGA036251, BGIOSGA018242, BGIOSGA005043, BGIOSGA008688, BGIOSGA020197, BGIOSGA023033, BGIOSGA030496, BGIOSGA013780, BGIOSGA025622, BGIOSGA017579, BGIOSGA028770, BGIOSGA006273, BGIOSGA021573, BGIOSGA027698, BGIOSGA034045, BGIOSGA036748, BGIOSGA033823, BGIOSGA037294, BGIOSGA023067, BGIOSGA021836, BGIOSGA009018, BGIOSGA016738, BGIOSGA035572,
BGIOSGA019930, BGIOSGA038777, BGIOSGA033400, BGIOSGA005148, BGIOSGA004395, BGIOSGA019364, BGIOSGA000754, BGIOSGA024552, BGIOSGA021104, BGIOSGA024094, BGIOSGA004737, BGIOSGA021460, BGIOSGA014591, BGIOSGA013795, BGIOSGA024975, BGIOSGA020761, BGIOSGA032025, BGIOSGA034222, BGIOSGA011177, BGIOSGA009716, BGIOSGA002334, BGIOSGA030552, BGIOSGA033468, BGIOSGA027805, BGIOSGA005824,
BGIOSGA037833, BGIOSGA019382, BGIOSGA013681, BGIOSGA020536, BGIOSGA004805, BGIOSGA023491, BGIOSGA010032, BGIOSGA017036, BGIOSGA021958, BGIOSGA006878, BGIOSGA027198, BGIOSGA031023, BGIOSGA012896, BGIOSGA015550, BGIOSGA016700, BGIOSGA029680, BGIOSGA033317, BGIOSGA000961, BGIOSGA027847, BGIOSGA023901, BGIOSGA019597, BGIOSGA033165, BGIOSGA023559, BGIOSGA003417, BGIOSGA005693,
BGIOSGA000557, BGIOSGA027530, BGIOSGA022020, BGIOSGA000940, BGIOSGA035550, BGIOSGA009559, BGIOSGA014445, BGIOSGA022142, BGIOSGA001591, BGIOSGA036058, BGIOSGA022793, BGIOSGA025249, BGIOSGA007040, BGIOSGA017011, BGIOSGA037799, BGIOSGA022990, BGIOSGA020547, BGIOSGA028302, BGIOSGA005449, BGIOSGA009038, BGIOSGA006083, BGIOSGA033857, BGIOSGA016716, BGIOSGA029398, BGIOSGA036759,
BGIOSGA000978, BGIOSGA008395, BGIOSGA019779, BGIOSGA024628, BGIOSGA007662, BGIOSGA003095, BGIOSGA011152, BGIOSGA037866, BGIOSGA005388, BGIOSGA010114, BGIOSGA001494, BGIOSGA020825, BGIOSGA029459, BGIOSGA009939, BGIOSGA033044, BGIOSGA019062, BGIOSGA018957, BGIOSGA033597, BGIOSGA019113, BGIOSGA005683, BGIOSGA035384, BGIOSGA031146, BGIOSGA026183, BGIOSGA004951, BGIOSGA006855,
BGIOSGA008969, BGIOSGA011411, BGIOSGA030063, BGIOSGA022744, BGIOSGA024393, BGIOSGA019990, BGIOSGA022021, BGIOSGA015979, BGIOSGA026787, BGIOSGA007060, BGIOSGA030781, BGIOSGA012058, BGIOSGA003570, BGIOSGA024112, BGIOSGA020057, BGIOSGA011786, BGIOSGA004455, BGIOSGA013018, BGIOSGA001682, BGIOSGA008906, BGIOSGA036769, BGIOSGA029491, BGIOSGA026372, BGIOSGA009615, BGIOSGA001143,
BGIOSGA013496, BGIOSGA027713, BGIOSGA011836, BGIOSGA013998, BGIOSGA031113, BGIOSGA028653, BGIOSGA026020, BGIOSGA004561, BGIOSGA007004, BGIOSGA036087, BGIOSGA030078, BGIOSGA025140, BGIOSGA031585, BGIOSGA034528, BGIOSGA009602, BGIOSGA032668, BGIOSGA035989, BGIOSGA017067, BGIOSGA006657, BGIOSGA005988, BGIOSGA028262, BGIOSGA020840, BGIOSGA020729, BGIOSGA036342, BGIOSGA033711,
BGIOSGA036360, BGIOSGA029486, BGIOSGA004051, BGIOSGA016588, BGIOSGA026156, BGIOSGA025055, BGIOSGA008965, BGIOSGA014509, BGIOSGA012400, BGIOSGA007760, BGIOSGA006068, BGIOSGA009682, BGIOSGA010354, BGIOSGA003800, BGIOSGA005086, BGIOSGA031031, BGIOSGA017306, BGIOSGA008992, BGIOSGA016472, BGIOSGA013230, BGIOSGA028871, BGIOSGA010016, BGIOSGA004532, BGIOSGA026348, BGIOSGA015154,
BGIOSGA015009, BGIOSGA005351, BGIOSGA003162, BGIOSGA005704, BGIOSGA021073, BGIOSGA015876, BGIOSGA023917, BGIOSGA019459, BGIOSGA026878, BGIOSGA004254, BGIOSGA009961, BGIOSGA020002, BGIOSGA034440, BGIOSGA017127, BGIOSGA010459, BGIOSGA012600, BGIOSGA027220, BGIOSGA005354, BGIOSGA016232, BGIOSGA021548, BGIOSGA024506, BGIOSGA031906, BGIOSGA031344, BGIOSGA015863, BGIOSGA007493,
BGIOSGA015606, BGIOSGA028054, BGIOSGA022529, BGIOSGA013466, BGIOSGA014355, BGIOSGA009077, BGIOSGA027098, BGIOSGA008327, BGIOSGA002730, BGIOSGA006974, BGIOSGA025127, BGIOSGA007754, BGIOSGA026994, BGIOSGA034775, BGIOSGA017003, BGIOSGA018207, BGIOSGA001187, BGIOSGA008384, BGIOSGA002516, BGIOSGA021712, BGIOSGA007600, BGIOSGA018291, BGIOSGA001858, BGIOSGA036187, BGIOSGA008184,
BGIOSGA035247, BGIOSGA009015, BGIOSGA004425, BGIOSGA013888, BGIOSGA012698, BGIOSGA010150, BGIOSGA026700, BGIOSGA020012, BGIOSGA028028, BGIOSGA024356, BGIOSGA019131, BGIOSGA014487, BGIOSGA025022, BGIOSGA021774, BGIOSGA023517, BGIOSGA014120, BGIOSGA037058, BGIOSGA000029, BGIOSGA003973, BGIOSGA014173, BGIOSGA032674, BGIOSGA035276, BGIOSGA024948, BGIOSGA013389, BGIOSGA021177,
BGIOSGA019811, BGIOSGA014855, BGIOSGA014087, BGIOSGA033274, BGIOSGA019015, BGIOSGA014061, BGIOSGA003207, BGIOSGA013559, BGIOSGA004804, BGIOSGA013335, BGIOSGA006934, BGIOSGA029048, BGIOSGA024273, BGIOSGA037315, BGIOSGA032692, BGIOSGA035988, BGIOSGA031899, BGIOSGA006703, BGIOSGA013814, BGIOSGA015880, BGIOSGA010425, BGIOSGA003442, BGIOSGA016385, BGIOSGA026658, BGIOSGA030458
